Organism: Pseudoselenomonas ruminantium. Proteins placed by automatic annotation (unreviewed entries).

Sub-pathway: succinate from succinyl-CoA (ligase route)
Step 1 of 1: succinate--CoA ligase (ADP-forming) (EC 6.2.1.5); succinate--CoA ligase (GDP-forming) (EC 6.2.1.4). Genes: sucC (SAMN02910323_1084, A0A1K1N148), sucD (SAMN02910323_1085, A0A1K1N4D4)
  succinate + ATP + CoA = succinyl-CoA + ADP + phosphate [RHEA:17661]
  GTP + succinate + CoA = succinyl-CoA + GDP + phosphate [RHEA:22120]

Pathway: tricarboxylic acid cycle (carbohydrate metabolism) in Pseudoselenomonas ruminantium.
